One subsystem of AGORA2 Bacteroides thetaiotaomicron ERR1022331, a genome-scale metabolic model of Bacteroides thetaiotaomicron ERR1022331, version 2.01: 5 reactions and 8 genes.

- 4-hydroxyphenylacetate + ATP + Coenzyme A ⇌ AMP + 4-Hydroxyphenylacetyl-CoA + Diphosphate in the cytosol. phenylacetate-CoA ligase (hydroxyphenylacetate) (EC 6.2.1.-), no gene assigned.
- 3-(4-hydroxyphenyl)pyruvate + Coenzyme A + Oxidized ferredoxin + proton ⇌ Carbon dioxide + Reduced ferredoxin + 4-Hydroxyphenylacetyl-CoA in the cytosol. indolepyruvate ferredoxin oxidoreductase (hydroxyphenylpyvurate) (EC 1.2.7.8), no gene assigned.
- Nicotinamide adenine dinucleotide + Prephenate → 3-(4-hydroxyphenyl)pyruvate + Carbon dioxide + Nicotinamide adenine dinucleotide - reduced in the cytosol. prephenate dehydrogenase (EC 1.3.1.12), encoded by ERR1022331.contigs.RAST.CDS.1750.
- 2-Oxoglutarate + L-tyrosine ⇌ 3-(4-hydroxyphenyl)pyruvate + L-glutamate in the cytosol. Tyrosine Transaminase (EC 2.6.1.1, 2.6.1.5, 2.6.1.57, 2.6.1.9), encoded by (ERR1022331.contigs.RAST.CDS.2777 or ERR1022331.contigs.RAST.CDS.2369 or ERR1022331.contigs.RAST.CDS.1981 or ERR1022331.contigs.RAST.CDS.909 or ERR1022331.contigs.RAST.CDS.1748 or ERR1022331.contigs.RAST.CDS.3180) or ERR1022331.contigs.RAST.CDS.1748 or (unknown gene and ERR1022331.contigs.RAST.CDS.4269).
- Nicotinamide adenine dinucleotide phosphate + Prephenate → 3-(4-hydroxyphenyl)pyruvate + Carbon dioxide + Nicotinamide adenine dinucleotide phosphate - reduced in the cytosol. PrephenateNADP+ oxidoreductase(decarboxylating) (EC 1.3.1.13), encoded by ERR1022331.contigs.RAST.CDS.1750.

Subsystem: Tyrosine metabolism